# Benzoate degradation - Pengzhenrongella phosphoraccumulans
KEGG pathway pphp00362
Organism: Pengzhenrongella phosphoraccumulans (Prokaryotes > Bacteria > Actinomycetota > Pengzhenrongella)
The steps and any description are KEGG's general ones. This genome's genes are matched to them by orthology.
Class: Metabolism > Xenobiotics biodegradation and metabolism

## Reactions
  Cyclohexane-1-carboxylate => trans-4-Hydroxycyclohexanecarboxylate. Cyclohexane-1-carboxylate + 2 Reduced ferredoxin + Oxygen + 2 H+ <=> trans-4-Hydroxycyclohexanecarboxylate + 2 Oxidized ferredoxin + H2O (R13327, EC 1.14.15.40). Catalysed by 3-phenylpropionate/trans-cinnamate dioxygenase ferredoxin reductase component: VTA80_03045, VTA80_08365, VTA80_12855; ferredoxin, 2Fe-2S: VTA80_03050, VTA80_20175.
  Catechol => 2-Hydroxymuconate semialdehyde. Catechol + Oxygen <=> 2-Hydroxymuconate semialdehyde (R00816, EC 1.13.11.2). Catalysed by catechol 2,3-dioxygenase: VTA80_03690.
  3-Oxoadipyl-CoA => Succinyl-CoA + Acetyl-CoA. Succinyl-CoA + Acetyl-CoA <=> CoA + 3-Oxoadipyl-CoA (R00829, EC 2.3.1.16). Catalysed by acetyl-CoA acyltransferase: VTA80_02195.
  2-Carboxy-2,5-dihydro-5-oxofuran-2-acetate <=> 2-Oxo-2,3-dihydrofuran-5-acetate. 2-Carboxy-2,5-dihydro-5-oxofuran-2-acetate <=> 2-Oxo-2,3-dihydrofuran-5-acetate + CO2 (R03470, EC 4.1.1.44). Catalysed by 4-carboxymuconolactone decarboxylase: VTA80_02975, VTA80_19030.
  Parapyruvate => Pyruvate. Parapyruvate <=> 2 Pyruvate (R00008, EC 4.1.3.17). Catalysed by 4-hydroxy-4-methyl-2-oxoglutarate aldolase: ligK (VTA80_03115).
  4-Hydroxybenzoate <=> 3,4-Dihydroxybenzoate. 4-Hydroxybenzoate + Oxygen + NADPH + H+ <=> 3,4-Dihydroxybenzoate + NADP+ + H2O (R01298, EC 1.14.13.2). Catalysed by p-hydroxybenzoate 3-monooxygenase: VTA80_03080.
  3-Oxopimeloyl-CoA => Glutaryl-CoA. 3-Oxopimeloyl-CoA + CoA <=> Glutaryl-CoA + Acetyl-CoA (R05586, EC 2.3.1.16). Catalysed by acetyl-CoA acyltransferase: VTA80_02195.
  (S)-3-Hydroxybutanoyl-CoA => Acetoacetyl-CoA. (S)-3-Hydroxybutanoyl-CoA + NADP+ <=> Acetoacetyl-CoA + NADPH + H+ (R01976, EC 1.1.1.157). Catalysed by 3-hydroxybutyryl-CoA dehydrogenase: VTA80_13245.
  Acetoacetyl-CoA => Acetyl-CoA. 2 Acetyl-CoA <=> CoA + Acetoacetyl-CoA (R00238, EC 2.3.1.16, 2.3.1.9). Catalysed by acetyl-CoA C-acetyltransferase: VTA80_02280, VTA80_04330, VTA80_07830; acetyl-CoA acyltransferase: VTA80_02195.
  2-Hydroxy-2-hydropyrone-4,6-dicarboxylate => 2-Pyrone-4,6-dicarboxylate. 2-Hydroxy-2-hydropyrone-4,6-dicarboxylate + NAD+ <=> 2-Pyrone-4,6-dicarboxylate + NADH + H+ (R04278, EC 1.1.1.312). Catalysed by 2-hydroxy-4-carboxymuconate semialdehyde hemiacetal dehydrogenase: VTA80_03095.
  2-Pyrone-4,6-dicarboxylate => (1E)-4-Oxobut-1-ene-1,2,4-tricarboxylate. 2-Pyrone-4,6-dicarboxylate + H2O <=> (1E)-4-Oxobut-1-ene-1,2,4-tricarboxylate (R04277, EC 3.1.1.57). Catalysed by 2-pyrone-4,6-dicarboxylate lactonase: VTA80_03105.
  (1E)-4-Oxobut-1-ene-1,2,4-tricarboxylate => 4-Carboxy-4-hydroxy-2-oxoadipate. 4-Carboxy-4-hydroxy-2-oxoadipate <=> (1E)-4-Oxobut-1-ene-1,2,4-tricarboxylate + H2O (R04478, EC 4.2.1.83). Catalysed by 4-oxalmesaconate hydratase: VTA80_03120.
  4-Carboxy-4-hydroxy-2-oxoadipate <=> Oxaloacetate + Pyruvate (R00350, EC 4.1.3.17). Catalysed by 4-hydroxy-4-methyl-2-oxoglutarate aldolase: ligK.
  (1E)-4-Oxobut-1-ene-1,2,4-tricarboxylate <=> (1E,3E)-4-Hydroxybuta-1,3-diene-1,2,4-tricarboxylate (R07839, EC 5.3.2.8). Catalysed by 4-oxalomesaconate tautomerase: VTA80_03085.
  2-Hydroxy-2-hydropyrone-4,6-dicarboxylate => 2-Pyrone-4,6-dicarboxylate. 2-Hydroxy-2-hydropyrone-4,6-dicarboxylate + NADP+ <=> 2-Pyrone-4,6-dicarboxylate + NADPH + H+ (R04279, EC 1.1.1.312). Catalysed by 2-hydroxy-4-carboxymuconate semialdehyde hemiacetal dehydrogenase: VTA80_03095.
  3-Sulfocatechol => 2-Hydroxymuconate. 3-Sulfocatechol + Oxygen + H2O <=> 2-Hydroxymuconate + Sulfite (R07795, EC 1.13.11.2). Catalysed by catechol 2,3-dioxygenase: VTA80_03690.
